DDHD1
Organism: Homo sapiens
Evidence: text mining, prediction, high-throughput screens or automatic expansion of pathway diagrams; not curated as such by hand
Identifier: Q8NEL9
Protein name: Phospholipase DDHD1

Text-mined or predicted regulation:
1. ESR1 (Estrogen receptor) regulates transcription of DDHD1 [HTRIdb, PAZAR, DoRothEA confidence D; PMID 18414489]
2. Transcription factors without a cited paper, each regulates transcription of DDHD1: ATF4, CXXC4, ESR2, TERF1, TERF2 [ReMap, DoRothEA confidence D]; CEBPA, CTCF, E2F1, E2F4, EGR1, ETS1, FOS, FOXA1, GATA2, GATA3, HNF4A, PRDM14, RUNX1, STAT1, TAL1, TFAP2C, TP53 [PAZAR, DoRothEA confidence D]